# Two-component system - Paenibacillus mucilaginosus KNP414
KEGG pathway pms02020
Organism: Paenibacillus mucilaginosus KNP414 (Prokaryotes > Bacteria > Bacilli > Paenibacillus)
Genes are placed on KEGG's reference pathway by orthology. The organism may not use every step.
Class: Environmental Information Processing > Signal transduction

Interactions and regulation (reference wiring, genes placed by orthology):
* Key: -> activation, -| inhibition, => induced expression, =| repressed expression, --- binding, -+- dissociation, ..> indirect effect, -/- lost interaction, ... state change.
* Orthophosphate is linked to KNP414_01289 [phoR]/KNP414_05021 [phoR] (relation type not given)
* KNP414_01289 [phoR]/KNP414_05021 [phoR] -> phoP/KNP414_01290 [phoB1] (phosphorylation)
* phoP/KNP414_01290 [phoB1] => KNP414_05672 [ALP]; phoD
* KNP414_04693 [cssS] -> KNP414_04694 [cssR] (phosphorylation)
* KNP414_04694 [cssR] => KNP414_03336 [degP] group (KNP414_03336 [degP], KNP414_07008 [degP], KNP414_05367 [degP], KNP414_07935 [degP], KNP414_06754 [degP], KNP414_07902 [degP])
* KNP414_00093 [degS] -> degU (phosphorylation)
* Bacitracin/Ramoplanin A2/Vancomycin is linked to KNP414_03541 [liaS] (relation type not given)
* KNP414_03541 [liaS] -> liaR (phosphorylation)
* liaR => KNP414_05536 [liaG]; KNP414_03541 [liaS]; liaR
* desK/KNP414_02279 [desK] -> desR/desR2/desR3 (phosphorylation)
* desR/desR2/desR3 => des
* Oxygen is linked to KNP414_02743 [resE] (relation type not given)
* KNP414_02743 [resE] -> resD/KNP414_02878 [resD] (phosphorylation)
* resD/KNP414_02878 [resD] => KNP414_03728 [COX15]
* KNP414_07941 [vicK] -> walR (phosphorylation)
* Oxygen is linked to KNP414_01425 [nreB] (relation type not given)
* KNP414_01425 [nreB] -> KNP414_01424 [nreC] (phosphorylation)
* KNP414_01424 [nreC] => KNP414_01423 [nreA]; KNP414_01425 [nreB]; KNP414_01424 [nreC]
* KNP414_06236 [rpoN]/KNP414_07453 [rpoN] => KNP414_07212 [pilA]
* KNP414_03024 [braS] -> KNP414_03023 [braR] (phosphorylation)
* KNP414_03023 [braR] => KNP414_03015 [bceA]; KNP414_03016 [bceB]
* KNP414_03396 [yxdK] -> KNP414_03397 [yxdJ] (phosphorylation)
* KNP414_03397 [yxdJ] => yxdL; KNP414_03394 [yxdM]
* the complex of dhkJ2/KNP414_05796 [cheA] + KNP414_00513 [mcp] group (KNP414_00513 [mcp], KNP414_00744 [mcp], KNP414_00781 [mcp], KNP414_01114 [mcp], KNP414_01120 [mcp], KNP414_01458 [mcp], KNP414_01293 [mcp], KNP414_01485 [mcp], KNP414_02135 [mcp], KNP414_02480 [mcp], KNP414_02518 [mcp], KNP414_02525 [mcp], KNP414_02552 [mcp], KNP414_03055 [mcp], KNP414_05596 [mcp], KNP414_03966 [mcp], KNP414_04010 [mcp], KNP414_06022 [mcp], KNP414_05108 [mcp], KNP414_06051 [mcp], KNP414_07831 [mcp], KNP414_06975 [mcp], KNP414_07836 [mcp], KNP414_07855 [mcp], KNP414_04582 [mcp], KNP414_06367 [mcp]) + KNP414_05795 [cheW]/KNP414_07398 [cheW] -> cheY group (cheY, cheY2, cheY3, cheY4, KNP414_04203 [cheY]); KNP414_06045 [cheB]/KNP414_05797 [cheB]/KNP414_05922 [cheBR] (phosphorylation)
* KNP414_06045 [cheB]/KNP414_05797 [cheB]/KNP414_05922 [cheBR] -| KNP414_00513 [mcp] group (demethylation)
* cheR group (cheR, KNP414_07291 [cheR], KNP414_06046 [cheR], KNP414_05922 [cheBR]) -> KNP414_00513 [mcp] group (methylation)
* KNP414_03473 [kinB] group (KNP414_03473 [kinB], KNP414_07257 [kinB], KNP414_05699 [kinB], KNP414_05122 [kinB], KNP414_06365 [kinB]) -> spo0F (phosphorylation)
* spo0F -> KNP414_06436 [spo0B] (phosphorylation)
* KNP414_06436 [spo0B] -> spo0A (phosphorylation)
* KNP414_00771 [kinA]/KNP414_03197 [kinA] -> spo0F (phosphorylation)
* KNP414_07208 [kinC] -> spo0A; spo0F (phosphorylation)
* KNP414_01063 [kinD] -> spo0F; spo0A (phosphorylation)
* KNP414_07371 [kinE]/KNP414_06679 [kinE] -> spo0F; spo0A (phosphorylation)
* Succinate/Fumarate is linked to dctS2 (relation type not given)
* dctS2 -> dctR (phosphorylation)
* dctR => dctA
* KNP414_06687 [lytS] -> KNP414_06686 [lytT] (phosphorylation)
* L-Glutamine is linked to KNP414_00864 [glnK] (relation type not given)
* KNP414_00864 [glnK] -> KNP414_00865 [glnL] (phosphorylation)
* KNP414_00865 [glnL] => glsA
* KNP414_00302 [yesM] group (KNP414_00302 [yesM], KNP414_00369 [yesM], KNP414_00424 [yesM], KNP414_00995 [yesM], KNP414_04351 [yesM], KNP414_00811 [yesM], KNP414_01323 [yesM], KNP414_01392 [yesM], KNP414_04560 [yesM], KNP414_04677 [yesM], KNP414_04871 [yesM], KNP414_01715 [yesM], KNP414_03475 [yesM], KNP414_02270 [yesM], KNP414_01742 [yesM], KNP414_01829 [yesM], KNP414_02136 [yesM], KNP414_02148 [yesM], KNP414_01838 [yesM], KNP414_01942 [yesM], KNP414_01963 [yesM], KNP414_02166 [yesM], KNP414_02451 [yesM], KNP414_02085 [yesM], KNP414_02197 [yesM], KNP414_02222 [yesM], KNP414_02243 [yesM], KNP414_03423 [yesM], KNP414_03773 [yesM], KNP414_06288 [yesM], KNP414_06942 [yesM], KNP414_06980 [yesM], KNP414_06696 [yesM], KNP414_05693 [yesM], KNP414_05646 [yesM], KNP414_06586 [yesM], KNP414_05033 [yesM], KNP414_03866 [yesM], KNP414_04229 [yesM], KNP414_04342 [yesM], KNP414_04354 [yesM], KNP414_07735 [yesM], KNP414_06250 [yesM], KNP414_06268 [yesM], KNP414_05552 [yesM], KNP414_04760 [yesM], KNP414_04859 [yesM], KNP414_04882 [yesM], KNP414_04906 [yesM], KNP414_04910 [yesM], KNP414_01699 [yesM], KNP414_02206 [yesM], KNP414_02119 [yesM], KNP414_02494 [yesM], KNP414_06655 [yesM], KNP414_04379 [yesM], KNP414_05239 [yesM], KNP414_07086 [yesM], KNP414_06257 [yesM]) -> yesN group (yesN, yesN2, yesN3, yesN4, yfiF, yesN12, yesN5, yesN8, ybbB, yesN6, yijO, yesN10, yesN7, yesS, yesN9, yesN11, yesN20, ytdP4, yesN21, yesN13, ytdP2, yesN14, yesN15, yesN16, ytdP3, yesN19, pocR, yesN17, yesN18, KNP414_00303 [yesN], KNP414_00812 [yesN], KNP414_01393 [yesN], KNP414_01700 [yesN], KNP414_02271 [yesN], KNP414_01741 [yesN], KNP414_02137 [yesN], KNP414_02493 [yesN], KNP414_02167 [yesN], KNP414_02198 [yesN], KNP414_02207 [yesN], KNP414_02120 [yesN], KNP414_03772 [yesN], KNP414_06258 [yesN], KNP414_06269 [yesN], KNP414_04676 [yesN], KNP414_04228 [yesN], KNP414_05645 [yesN], KNP414_06585 [yesN], KNP414_06697 [yesN], KNP414_04378 [yesN], KNP414_05238 [yesN], KNP414_06981 [yesN], KNP414_06973 [yesN], KNP414_04564 [yesN], KNP414_04860 [yesN], KNP414_04905 [yesN], KNP414_04909 [yesN], KNP414_07085 [yesN], KNP414_05692 [yesN], KNP414_00425 [yesN], KNP414_02045 [yesN], KNP414_01981 [yesN], KNP414_01990 [yesN], KNP414_02246 [yesN], KNP414_06311 [yesN], KNP414_05032 [yesN], KNP414_04268 [yesN], KNP414_04293 [yesN], KNP414_04448 [yesN], KNP414_06294 [yesN]) (phosphorylation)
* KNP414_00099 [flgM] -| KNP414_05791 [fliA]

Genes:
* KNP414_01289: PAS/PAC sensor signal transduction histidine kinase [K07636; EC 2.7.13.3]
* KNP414_05021: histidine kinase [K07636; EC 2.7.13.3]
* KNP414_01290: two-component response regulator involved in phosphate regulation [K07658]
* phoP (KNP414_06704): PhoP [K07658]
* KNP414_05672: Alkaline phosphatase [K01077; EC 3.1.3.1]
* phoD (KNP414_00835): PhoD [K01113; EC 3.1.3.1]
* KNP414_01294: phosphate ABC transporter, phosphate-binding protein [K02040]
* KNP414_04693: putative sensory protein kinase, YvqB [K07650; EC 2.7.13.3]
* KNP414_04694: two component transcriptional regulator [K07770]
* KNP414_03336: Trypsin-like protein serine protease, contains C-terminal PDZ domain, Do-like protein [K04771; EC 3.4.21.107]
* KNP414_07008: hypothetical protein [K04771; EC 3.4.21.107]
* KNP414_05367: hypothetical protein [K04771; EC 3.4.21.107]
* KNP414_07935: serine protease Do [K04771; EC 3.4.21.107]
* KNP414_06754: HtrA2 peptidase [K04771; EC 3.4.21.107]
* KNP414_07902: peptidase S1 and S6, chymotrypsin/Hap [K04771; EC 3.4.21.107]
* hag (KNP414_00106): Hag [K02406]
* hag2 (KNP414_00107): Hag2 [K02406]
* hag3 (KNP414_00109): Hag3 [K02406]
* hag4 (KNP414_00110): Hag4 [K02406]
* KNP414_05791: DNA-directed RNA polymerase sigma subunit D [K02405]
* KNP414_00139: MotA [K02556]
* KNP414_00889: MotA/TolQ/ExbB proton channel [K02556]
* KNP414_03108: putative transport protein [K07793]
* KNP414_04773: protein of unknown function DUF112 transmembrane [K07793]
* KNP414_06073: TctA subunit of the tripartite tricarboxylate transport(TTT) family [K07793]
* KNP414_06074: putative transport protein [K07794]
* KNP414_03107: hypothetical protein [K07794]
* KNP414_04774: hypothetical protein [K07794]
* KNP414_06075: conserved hypothetical protein [K07795]
* KNP414_04775: Uncharacterized protein UPF0065 [K07795]
* KNP414_02743: Two-component sensor histidine kinase [K07651; EC 2.7.13.3]
* resD (KNP414_02742): ResD [K07775]
* KNP414_02878: hypothetical protein [K07775]
* KNP414_03728: cytochrome caa3 oxidase [K02259; EC 1.17.99.9]
* KNP414_07941: Sensory box histidine kinase YycG [K07652; EC 2.7.13.3]
* walR (KNP414_07942): WalR [K07668]
* mprA (KNP414_06753): MprA [K07669]
* dnaA (KNP414_00001): DnaA [K02313]
* KNP414_07124: hypothetical protein [K02313]
* KNP414_03015: peptide ABC transporter ATPase [K11631]
* KNP414_03016: putative ABC-type transport system,permease [K11632]
* KNP414_03024: two-component sensor histidine kinase [K19081; EC 2.7.13.3]
* KNP414_03023: two-component response regulator [K19082]
* KNP414_02868: YfiX [K14205; EC 2.3.2.3]
* KNP414_03396: hypothetical protein [K11633; EC 2.7.13.3]
* KNP414_03397: two component transcriptional regulator [K11634]
* yxdL (KNP414_03395): YxdL [K11635]
* KNP414_03394: protein of unknown function DUF214 [K11636]
* KNP414_06970: peptidase M15B and M15C DD-carboxypeptidase VanY/endolysin [K07260; EC 3.4.17.14]
* KNP414_01481: hypothetical protein [K18346]
* KNP414_06625: Vancomycin B-type resistance protein vanW [K18346]
* KNP414_03208: nisin leader peptide-processing serine protease NisP [K20486; EC 3.4.21.-]
* KNP414_00771: two-component sensor histidine kinase [K02491; EC 2.7.13.3]
* KNP414_03197: PAS/PAC sensor signal transduction histidine kinase [K02491; EC 2.7.13.3]
* KNP414_03473: probable two-component sensor histidine kinase [K07697; EC 2.7.13.3]
* KNP414_07257: integral membrane sensor signal transduction histidine kinase [K07697; EC 2.7.13.3]
* KNP414_05699: histidine kinase [K07697; EC 2.7.13.3]
* KNP414_05122: sporulation kinase B [K07697; EC 2.7.13.3]
* KNP414_06365: hypothetical protein [K07697; EC 2.7.13.3]
* KNP414_02964: kinase-associated protein B [K06347]
* KNP414_07208: sporulation kinase [K07698; EC 2.7.13.3]
* KNP414_01063: probable two-component sensor histidine kinase [K13532; EC 2.7.13.3]
* KNP414_07371: PAS/PAC sensor signal transduction histidine kinase [K13533; EC 2.7.13.3]
* KNP414_06679: two-component sensor histidine kinase [K13533; EC 2.7.13.3]
* spo0F (KNP414_07647): Spo0F [K02490]
* KNP414_06436: hypothetical protein [K06375; EC 2.7.-.-]
* spo0A (KNP414_02687): Spo0A [K07699]
* dctS2 (KNP414_06886): DctS2 [K11691; EC 2.7.13.3]
* dctR (KNP414_06887): DctR [K11692]
* KNP414_00498: NAD-dependent malic enzyme [K00027; EC 1.1.1.38]
* KNP414_06687: two-component sensor histidine kinase [K07704; EC 2.7.13.3]
* KNP414_06686: two-component response regulator [K07705]
* KNP414_06523: two component transcriptional regulator, LuxR family protein [K07684]
* KNP414_00105: carbon storage regulator, CsrA [K03563]
* KNP414_00093: histidine kinase [K07777; EC 2.7.13.3]
* degU (KNP414_00094): DegU [K07692]
* KNP414_02279: integral membrane sensor signal transduction histidine kinase [K07778; EC 2.7.13.3]
* desK (KNP414_07229): DesK [K07778; EC 2.7.13.3]
* desR (KNP414_00589): DesR [K07693]
* desR2 (KNP414_02280): DesR2 [K07693]
* desR3 (KNP414_07228): DesR3 [K07693]
* des (KNP414_07230): Des [K10255; EC 1.14.19.23, 1.14.19.45]
* KNP414_03541: histidine kinase dimerization and phosphoacceptor region [K11617; EC 2.7.13.3]
* liaR (KNP414_03542): LiaR [K11618]
* KNP414_05536: hypothetical protein [K11621]
* KNP414_03540: hypothetical membrane protein [K11622]
* KNP414_01425: PAS/PAC sensor signal transduction histidine kinase [K07683; EC 2.7.13.3]
* KNP414_01424: two component transcriptional regulator, LuxR family [K07696]
* KNP414_01423: hypothetical protein [K10851]
* KNP414_03035: hypothetical protein [K02651]
* KNP414_03036: hypothetical protein [K02651]
* KNP414_03038: hypothetical protein [K02651]
* KNP414_03039: hypothetical protein [K02651]
* KNP414_03043: hypothetical protein [K02279]
* KNP414_01009: hypothetical protein [K02282]
* KNP414_03044: response regulator receiver protein [K02282]
* KNP414_00407: type II secretion system protein E [K02283; EC 7.4.2.8]
* KNP414_01010: hypothetical protein [K02283; EC 7.4.2.8]
* KNP414_02947: type II secretion system protein E [K02283; EC 7.4.2.8]
* KNP414_03045: type II secretion system protein E [K02283; EC 7.4.2.8]
* KNP414_02948: Flp pilus assembly protein TadB-like protein [K12510]
* KNP414_03046: type II secretion system protein [K12510]
* KNP414_02949: type II secretion system protein [K12511]
* KNP414_03047: Flp pilus assembly protein TadC [K12511]
* glnA (KNP414_02913): GlnA [K01915; EC 6.3.1.2]
* glnA2 (KNP414_06747): GlnA2 [K01915; EC 6.3.1.2]
* atoB (KNP414_02583): AtoB [K00626; EC 2.3.1.9]
* dctA (KNP414_06890): DctA [K11103]
* KNP414_06236: SUF system FeS assembly protein, NifU family [K03092]
* KNP414_07453: RNA polymerase, sigma 54 subunit, RpoN [K03092]
* KNP414_07212: hypothetical protein [K02650]
* cheR (KNP414_02786): CheR [K00575; EC 2.1.1.80]
* KNP414_07291: MCP methyltransferase, CheR-type [K00575; EC 2.1.1.80]
* KNP414_06046: CheR-type protein glutamate methyltransferase [K00575; EC 2.1.1.80]
* KNP414_05922: signal transduction histidine kinase with CheB and CheR activity [K13924; EC 2.1.1.80, 3.1.1.61]
* KNP414_00513: putative methyl-accepting chemotaxis protein [K03406]
* KNP414_00744: Methyl-accepting chemotaxis protein [K03406]
* KNP414_00781: methyl-accepting chemotaxis sensory transducer [K03406]
* KNP414_01114: probable methyl-accepting chemotaxis protein [K03406]
* KNP414_01120: methyl-accepting chemotaxis sensory transducer [K03406]
* KNP414_01458: methyl-accepting chemotaxis sensory transducer [K03406]
* KNP414_01293: hypothetical protein [K03406]
* KNP414_01485: methyl-accepting chemotaxis protein [K03406]
* KNP414_02135: methyl-accepting chemotaxis protein [K03406]
* KNP414_02480: probable methyl-accepting chemotaxis protein [K03406]
* KNP414_02518: methyl-accepting chemotaxis sensory transducer [K03406]
* KNP414_02525: methyl-accepting chemotaxis protein [K03406]
* KNP414_02552: methyl-accepting chemotaxis sensory transducer [K03406]
* KNP414_03055: methyl-accepting chemotaxis protein [K03406]
* KNP414_05596: methyl-accepting chemotaxis sensory transducer [K03406]
* KNP414_03966: methyl-accepting chemotaxis protein [K03406]
* KNP414_04010: methyl-accepting chemotaxis protein [K03406]
* KNP414_06022: methyl-accepting chemotaxis sensory transducer [K03406]
* KNP414_05108: methyl-accepting chemotaxis sensory transducer [K03406]
* KNP414_06051: methyl-accepting chemotaxis sensory transducer [K03406]
* KNP414_07831: probable methyl-accepting chemotaxis protein [K03406]
* KNP414_06975: serine chemoreceptor protein [K03406]
* KNP414_07836: hypothetical protein [K03406]
* KNP414_07855: putative methyl-accepting chemotaxis sensory transducer [K03406]
* KNP414_04582: methyl-accepting chemotaxis protein [K03406]
* KNP414_06367: hypothetical protein [K03406]
* KNP414_05795: CheW protein [K03408]
* KNP414_07398: putative CheW protein [K03408]
* dhkJ2 (KNP414_07473): DhkJ2 [K03407; EC 2.7.13.3]
* KNP414_05796: CheA signal transduction histidine kinase [K03407; EC 2.7.13.3]
* KNP414_04203: response regulator receiver protein [K03413]
* cheY (KNP414_02558): CheY [K03413]
* cheY2 (KNP414_03225): CheY2 [K03413]
* cheY3 (KNP414_05806): CheY3 [K03413]
* cheY4 (KNP414_07392): CheY4 [K03413]
* KNP414_06045: response regulator receiver modulated CheB methylesterase [K03412; EC 3.1.1.61, 3.5.1.44]
* KNP414_05797: chemotaxis-specific methylesterase [K03412; EC 3.1.1.61, 3.5.1.44]
* KNP414_00528: transcriptional regulator, Crp/Fnr family [K10914]
* KNP414_04793: probable transcriptional regulator [K10914]
* KNP414_01402: putative transcriptional regulator, Crp/Fnr family [K10914]
* KNP414_03970: Transcription regulator Crp family protein [K10914]
* KNP414_04202: Transcription regulator Crp family protein [K10914]
* KNP414_00864: histidine kinase [K07717; EC 2.7.13.3]
* KNP414_00865: two-component response regulator [K07719]
* glsA (KNP414_06579): GlsA [K01425; EC 3.5.1.2]
* KNP414_00302: histidine kinase [K07718; EC 2.7.13.3]
* KNP414_00369: histidine kinase [K07718; EC 2.7.13.3]
* KNP414_00424: integral membrane sensor signal transduction histidine kinase [K07718; EC 2.7.13.3]
* KNP414_00995: integral membrane sensor signal transduction histidine kinase [K07718; EC 2.7.13.3]
* KNP414_04351: putative sensor with HAMP domain [K07718; EC 2.7.13.3]
* KNP414_00811: putative sensor with HAMP domain [K07718; EC 2.7.13.3]
* KNP414_01323: putative sensor with HAMP domain [K07718; EC 2.7.13.3]
* KNP414_01392: multi-sensor signal transduction histidine kinase [K07718; EC 2.7.13.3]
* KNP414_04560: integral membrane sensor signal transduction histidine kinase [K07718; EC 2.7.13.3]
* KNP414_04677: integral membrane sensor signal transduction histidine kinase [K07718; EC 2.7.13.3]
* KNP414_04871: histidine kinase internal region [K07718; EC 2.7.13.3]
* KNP414_01715: putative sensor with HAMP domain [K07718; EC 2.7.13.3]
* KNP414_03475: putative sensor with HAMP domain [K07718; EC 2.7.13.3]
* KNP414_02270: histidine kinase [K07718; EC 2.7.13.3]
* KNP414_01742: putative sensor with HAMP domain [K07718; EC 2.7.13.3]
* KNP414_01829: signal transduction histidine kinase, LytS [K07718; EC 2.7.13.3]
* KNP414_02136: histidine kinase [K07718; EC 2.7.13.3]
* KNP414_02148: integral membrane sensor signal transduction histidine kinase [K07718; EC 2.7.13.3]
* KNP414_01838: integral membrane sensor signal transduction histidine kinase [K07718; EC 2.7.13.3]
* KNP414_01942: putative sensor with HAMP domain [K07718; EC 2.7.13.3]
* KNP414_01963: histidine kinase internal region [K07718; EC 2.7.13.3]
* KNP414_02166: histidine kinase [K07718; EC 2.7.13.3]
* KNP414_02451: integral membrane sensor signal transduction histidine kinase [K07718; EC 2.7.13.3]
* KNP414_02085: histidine kinase internal region [K07718; EC 2.7.13.3]
* KNP414_02197: putative two-component sensor kinase YesM [K07718; EC 2.7.13.3]
* KNP414_02222: signal transduction histidine kinase, LytS [K07718; EC 2.7.13.3]
* KNP414_02243: putative sensor with HAMP domain [K07718; EC 2.7.13.3]
* KNP414_03423: multi-sensor signal transduction histidine kinase [K07718; EC 2.7.13.3]
* KNP414_03773: hypothetical protein [K07718; EC 2.7.13.3]
* KNP414_06288: Cache sensor signal transduction histidine kinase [K07718; EC 2.7.13.3]
* KNP414_06942: integral membrane sensor signal transduction histidine kinase [K07718; EC 2.7.13.3]
* KNP414_06980: probable two-component sensor histidine kinase [K07718; EC 2.7.13.3]
* KNP414_06696: putative sensor with HAMP domain protein [K07718; EC 2.7.13.3]
* KNP414_05693: integral membrane sensor signal transduction histidine kinase [K07718; EC 2.7.13.3]
* KNP414_05646: integral membrane sensor signal transduction histidine kinase [K07718; EC 2.7.13.3]
* KNP414_06586: two-component sensor histidine kinase [K07718; EC 2.7.13.3]
* KNP414_05033: histidine kinase internal region [K07718; EC 2.7.13.3]
* KNP414_03866: integral membrane sensor signal transduction histidine kinase [K07718; EC 2.7.13.3]
* KNP414_04229: histidine kinase [K07718; EC 2.7.13.3]
* KNP414_04342: signal transduction histidine kinase, LytS [K07718; EC 2.7.13.3]
* KNP414_04354: putative sensor with HAMP domain [K07718; EC 2.7.13.3]
* KNP414_07735: multi-sensor signal transduction histidine kinase [K07718; EC 2.7.13.3]
* KNP414_06250: putative sensor with HAMP domain [K07718; EC 2.7.13.3]
* KNP414_06268: histidine kinase [K07718; EC 2.7.13.3]
* KNP414_05552: integral membrane sensor signal transduction histidine kinase [K07718; EC 2.7.13.3]
* KNP414_04760: putative sensor with HAMP domain [K07718; EC 2.7.13.3]
* KNP414_04859: putative sensor with HAMP domain [K07718; EC 2.7.13.3]
* KNP414_04882: integral membrane sensor signal transduction histidine kinase [K07718; EC 2.7.13.3]
* KNP414_04906: histidine kinase internal region [K07718; EC 2.7.13.3]
* KNP414_04910: integral membrane sensor signal transduction histidine kinase [K07718; EC 2.7.13.3]
* KNP414_01699: putative sensor with HAMP domain [K07718; EC 2.7.13.3]
* KNP414_02206: putative sensor with HAMP domain [K07718; EC 2.7.13.3]
* KNP414_02119: integral membrane sensor signal transduction histidine kinase [K07718; EC 2.7.13.3]
* KNP414_02494: integral membrane sensor signal transduction histidine kinase [K07718; EC 2.7.13.3]
* KNP414_06655: integral membrane sensor signal transduction histidine kinase [K07718; EC 2.7.13.3]
* KNP414_04379: putative sensor with HAMP domain [K07718; EC 2.7.13.3]
* KNP414_05239: integral membrane sensor signal transduction histidine kinase [K07718; EC 2.7.13.3]
* KNP414_07086: histidine kinase [K07718; EC 2.7.13.3]
* KNP414_06257: putative sensor with HAMP domain [K07718; EC 2.7.13.3]
* KNP414_00303: two component transcriptional regulator, AraC family [K07720]
* yesN (KNP414_00370): YesN [K07720]
* yesN2 (KNP414_00799): YesN2 [K07720]
* KNP414_00812: two component transcriptional regulator, AraC family [K07720]
* yesN3 (KNP414_01322): YesN3 [K07720]
* KNP414_01393: hypothetical protein [K07720]
* KNP414_01700: Uncharacterized response regulatory protein [K07720]
* yesN4 (KNP414_01716): YesN4 [K07720]
* yfiF (KNP414_00994): YfiF [K07720]
* yesN12 (KNP414_03474): YesN12 [K07720]
* KNP414_02271: two component transcriptional regulator, AraC family [K07720]
* KNP414_01741: two component transcriptional regulator, AraC family [K07720]
* yesN5 (KNP414_01830): YesN5 [K07720]
* KNP414_02137: two component transcriptional regulator, AraC family [K07720]
* yesN8 (KNP414_02149): YesN8 [K07720]
* KNP414_02493: two component transcriptional regulator, AraC family [K07720]
* ybbB (KNP414_01839): YbbB [K07720]
* yesN6 (KNP414_01943): YesN6 [K07720]
* yijO (KNP414_01964): YijO [K07720]
* KNP414_02167: two component transcriptional regulator, AraC family [K07720]
* yesN10 (KNP414_02452): YesN10 [K07720]
* yesN7 (KNP414_02087): YesN7 [K07720]
* KNP414_02198: response regulator receiver protein [K07720]
* KNP414_02207: two component transcriptional regulator, AraC family [K07720]
* KNP414_02120: two component transcriptional regulator [K07720]
* yesS (KNP414_02223): YesS [K07720]
* yesN9 (KNP414_02244): YesN9 [K07720]
* yesN11 (KNP414_03422): YesN11 [K07720]
* KNP414_03772: response regulator receiver protein [K07720]
* KNP414_06258: two component transcriptional regulator, AraC family [K07720]
* KNP414_06269: two component transcriptional regulator, AraC family [K07720]
* yesN20 (KNP414_06289): YesN20 [K07720]
* KNP414_04676: two component transcriptional regulator, AraC family [K07720]
* KNP414_04228: transcriptional regulator, AraC family [K07720]
* KNP414_05645: two component transcriptional regulator, AraC family [K07720]
* KNP414_06585: two component transcriptional regulator, AraC family [K07720]
* ytdP4 (KNP414_07733): YtdP4 [K07720]
* yesN21 (KNP414_06654): YesN21 [K07720]
* KNP414_06697: Uncharacterized response regulatory protein [K07720]
* KNP414_04378: two component transcriptional regulator, AraC family [K07720]
* KNP414_05238: two component transcriptional regulator, AraC family [K07720]
* KNP414_06981: two component transcriptional regulator [K07720]
* yesN13 (KNP414_03865): YesN13 [K07720]
* ytdP2 (KNP414_04341): YtdP2 [K07720]
* yesN14 (KNP414_04350): YesN14 [K07720]
* yesN15 (KNP414_04352): YesN15 [K07720]
* yesN16 (KNP414_04353): YesN16 [K07720]
* KNP414_06973: hypothetical protein [K07720]
* ytdP3 (KNP414_06186): YtdP3 [K07720]
* KNP414_04564: two component transcriptional regulator, AraC family [K07720]
* yesN19 (KNP414_06249): YesN19 [K07720]
* pocR (KNP414_05551): PocR [K07720]
* yesN17 (KNP414_04761): YesN17 [K07720]
* KNP414_04860: Uncharacterized response regulatory protein [K07720]
* yesN18 (KNP414_04872): YesN18 [K07720]
* KNP414_04905: two component transcriptional regulator, AraC family [K07720]
* KNP414_04909: two component transcriptional regulator, AraC family [K07720]
* KNP414_07085: two component transcriptional regulator, AraC family [K07720]
* KNP414_05692: hypothetical protein [K07720]
* KNP414_00425: two component transcriptional regulator, AraC family [K07720]
* KNP414_02045: transcriptional regulator, AraC family [K07720]
* KNP414_01981: transcriptional regulator, AraC family [K07720]
* KNP414_01990: transcriptional regulator, AraC family [K07720]
* KNP414_02246: transcriptional regulator, AraC family [K07720]
* KNP414_06311: hypothetical protein [K07720]
* KNP414_05032: response regulator [K07720]
* KNP414_04268: transcriptional regulator, AraC family [K07720]
* KNP414_04293: transcriptional regulator, AraC family [K07720]
* KNP414_04448: transcriptional regulator, AraC family [K07720]
* KNP414_06294: transcriptional regulator, AraC family [K07720]
* KNP414_00674: cytochrome D ubiquinol oxidase subunit 1 [K00425; EC 7.1.1.7]
* KNP414_00673: cytochrome bd-type ubiquinol oxidase subunit II [K00426; EC 7.1.1.7]
* mnaA (KNP414_00045): MnaA [K01791; EC 5.1.3.14]
* KNP414_03491: pectinesterase [K01051; EC 3.1.1.11]
* KNP414_07184: pectate lyase P358 [K01051; EC 3.1.1.11]
* KNP414_06222: Pectinesterase [K01051; EC 3.1.1.11]
* KNP414_01469: glycoside hydrolase family protein [K01179; EC 3.2.1.4]
* KNP414_06148: endoglucanase [K01179; EC 3.2.1.4]
* KNP414_01876: glycoside hydrolase family protein [K01179; EC 3.2.1.4]
* KNP414_04222: Cellulase [K01179; EC 3.2.1.4]
* KNP414_04220: xyloglucanase [K01179; EC 3.2.1.4]
* KNP414_04637: glycoside hydrolase family 9 [K01179; EC 3.2.1.4]
* KNP414_05227: cellulase Cel5K [K01179; EC 3.2.1.4]
* KNP414_06149: exoglucanase A [K19668; EC 3.2.1.91]
* KNP414_00099: anti-sigma-28 factor FlgM family protein [K02398]
